Organism: Allium sativum
Source: MapMan bin assignment (PLAZA 5.0)

Genes assigned to this bin (3):
- Asa4G01128
- Asa4G04571
- Asa5G01136

MapMan bin: Cell cycle organisation > organelle division > plastid division > thylakoid integrity regulatory factor (FZL)
Identifier: 13.6.1.7
Parent bin: Cell cycle organisation > organelle division > plastid division
